Glycerophospholipid metabolism in Polynesia massiliensis MS3 (part 2 of 2)
Subsystem of AGORA2 Polynesia massiliensis MS3, a genome-scale metabolic model of Polynesia massiliensis MS3, version 2.01. It holds 143 reactions and 28 genes.
Reactions are grouped by the subsystem they have in other AGORA2 strains.

reaction | equation | compartment | EC | gene rule | PMID
PGSAAI17: anteisoheptadecanoyl-CDPdiacylglycerolsn-glycerol-3-phosphate 3-phosphatidyltransferase | CDP-1,2-dianteisoheptadecanoylglycerol (14-methyl-hexadecanoyl, anteiso-C17) + Glycerol 3-phosphate → CMP + H+ + Phosphatidylglycerophosphate (14-methyl-hexadecanoyl, anteiso-C17) | cytoplasm | 2.7.8.5 | Polynesia_massiliensis_MS3.RAST.CDS.7178 or Polynesia_massiliensis_MS3.RAST.CDS.5626 | -
PGPPAI17: anteisoheptadecanoyl-Phosphatidylglycerophosphate phosphohydrolase | H2O + Phosphatidylglycerophosphate (14-methyl-hexadecanoyl, anteiso-C17) → Phosphatidylglycerol (14-methyl-hexadecanoyl, anteiso-C17) + phosphate | cytoplasm | 3.1.3.27 | - | -
PSSAAI17: anteisoheptadecanoyl-CDPdiacylglycerol-serine O-phosphatidyltransferase | CDP-1,2-dianteisoheptadecanoylglycerol (14-methyl-hexadecanoyl, anteiso-C17) + L-serine → CMP + H+ + Phosphatidylserine (14-methyl-hexadecanoyl, anteiso-C17) | cytoplasm | 2.7.8.8 | - | -
PSDAI17: anteisoheptadecanoyl-phosphatidylserine decarboxylase | H+ + Phosphatidylserine (14-methyl-hexadecanoyl, anteiso-C17) → CO2 + Phosphatidylethanolamine (14-methyl-hexadecanoyl, anteiso-C17) | cytoplasm | 4.1.1.65 | - | -
PAAI17P: anteisoheptadecanoyl-phosphatidic acid phosphatase | H2O + 1,2-dianteisoheptadecanoyl-sn-glycerol 3-phosphate (14-methyl-hexadecanoyl, anteiso-C17) → 1,2-Dianteisoheptadecanoyl-sn-glycerol + phosphate | cytoplasm | 3.1.3.4 | - | -
AIHDUDPMG: anteisoheptadecanoyl-UDP-glucosyltransferase (monoglucosyl) | 1,2-Dianteisoheptadecanoyl-sn-glycerol + UDPglucose ⇌ H+ + Monoglucosyl-1,2 dianteisoheptadecanoylglycerol + UDP | cytoplasm | - | - | -
AIHDUPDG: anteisoheptadecanoyl-UDP-glucosyltransferase (diglucosyl) | Monoglucosyl-1,2 dianteisoheptadecanoylglycerol + UDPglucose ⇌ Diglucosyl-1,2 dianteisoheptadecanoylglycerol + H+ + UDP | cytoplasm | - | - | -
G3PATI14: isotetradecanoyl-glycerol-3-phosphate O-acyltransferase | Glycerol 3-phosphate + H+ + fa1coa,Iso-C14:0 CoA Isotetradecanoyl-CoA → 1-isotetradecanoyl-sn-glycerol 3-phosphate (12-methyl-tridecanoyl, iso-C14) + CoA | cytoplasm | 2.3.1.15 | Polynesia_massiliensis_MS3.RAST.CDS.6242 and Polynesia_massiliensis_MS3.RAST.CDS.5168 | -
ACOAAGPATI14: isotetradecanoyl-1-acylglycerol-3-phosphate O-acyltransferase | 1-isotetradecanoyl-sn-glycerol 3-phosphate (12-methyl-tridecanoyl, iso-C14) + fa1coa,Iso-C14:0 CoA Isotetradecanoyl-CoA → CoA + H+ + 1,2-diisotetradecanoyl-sn-glycerol 3-phosphate (12-methyl-tridecanoyl, iso-C14) | cytoplasm | 2.3.1.51 | Polynesia_massiliensis_MS3.RAST.CDS.7283 or Polynesia_massiliensis_MS3.RAST.CDS.1906 or Polynesia_massiliensis_MS3.RAST.CDS.591 | -
DASYNI14: isotetradecanoyl-phosphatidate cytidylyltransferase | CTP + H+ + 1,2-diisotetradecanoyl-sn-glycerol 3-phosphate (12-methyl-tridecanoyl, iso-C14) → CDP-1,2-diisotetradecanoylglycerol (12-methyl-tridecanoyl, iso-C14) + Diphosphate | cytoplasm | 2.7.7.41 | Polynesia_massiliensis_MS3.RAST.CDS.2889 | -
PGSAI14: isotetradecanoyl-CDPdiacylglycerolsn-glycerol-3-phosphate 3-phosphatidyltransferase | CDP-1,2-diisotetradecanoylglycerol (12-methyl-tridecanoyl, iso-C14) + Glycerol 3-phosphate → CMP + H+ + Phosphatidylglycerophosphate (12-methyltridecanoyl, iso-C14) | cytoplasm | 2.7.8.5 | Polynesia_massiliensis_MS3.RAST.CDS.5626 or Polynesia_massiliensis_MS3.RAST.CDS.7178 | -
G3PATI15: isopentadecanoyl-glycerol-3-phosphate O-acyltransferase | Glycerol 3-phosphate + H+ + fa3coa,Iso-C15:0 CoA Isopentadecanoyl-CoA → 1-isopentadecanoyl-sn-glycerol 3-phosphate (13-methyl-tetradecanoyl, iso-C15) + CoA | cytoplasm | 2.3.1.15 | Polynesia_massiliensis_MS3.RAST.CDS.5168 and Polynesia_massiliensis_MS3.RAST.CDS.6242 | -
ACOAAGPATI15: isopentadecanoyl-1-acylglycerol-3-phosphate O-acyltransferase | 1-isopentadecanoyl-sn-glycerol 3-phosphate (13-methyl-tetradecanoyl, iso-C15) + fa3coa,Iso-C15:0 CoA Isopentadecanoyl-CoA → CoA + H+ + 1,2-diisopentadecanoyl-sn-glycerol 3-phosphate (13-methyl-tetradecanoyl, iso-C15) | cytoplasm | 2.3.1.51 | Polynesia_massiliensis_MS3.RAST.CDS.591 or Polynesia_massiliensis_MS3.RAST.CDS.1906 or Polynesia_massiliensis_MS3.RAST.CDS.7283 | -
DASYNI15: isopentadecanoyl-phosphatidate cytidylyltransferase | CTP + H+ + 1,2-diisopentadecanoyl-sn-glycerol 3-phosphate (13-methyl-tetradecanoyl, iso-C15) → CDP-1,2-diisopentadecanoylglycerol (13-methyl-tetradecanoyl, iso-C15) + Diphosphate | cytoplasm | 2.7.7.41 | Polynesia_massiliensis_MS3.RAST.CDS.2889 | -
PGSAI15: isopentadecanoyl-CDPdiacylglycerolsn-glycerol-3-phosphate 3-phosphatidyltransferase | CDP-1,2-diisopentadecanoylglycerol (13-methyl-tetradecanoyl, iso-C15) + Glycerol 3-phosphate → CMP + H+ + Phosphatidylglycerophosphate (13-methyltetradecanoyl, iso-C15) | cytoplasm | 2.7.8.5 | Polynesia_massiliensis_MS3.RAST.CDS.7178 or Polynesia_massiliensis_MS3.RAST.CDS.5626 | -
G3PATI16: isohexadecanoyl-glycerol-3-phosphate O-acyltransferase | Glycerol 3-phosphate + H+ + fa6coa,Iso-C16:0 CoA Isohexadecanoyl-CoA → 1-isohexadecanoyl-sn-glycerol 3-phosphate (14-methyl-pentadecanoyl, iso-C16) + CoA | cytoplasm | 2.3.1.15 | Polynesia_massiliensis_MS3.RAST.CDS.5168 and Polynesia_massiliensis_MS3.RAST.CDS.6242 | -
ACOAAGPATI16: isohexadecanoyl-1-acylglycerol-3-phosphate O-acyltransferase | 1-isohexadecanoyl-sn-glycerol 3-phosphate (14-methyl-pentadecanoyl, iso-C16) + fa6coa,Iso-C16:0 CoA Isohexadecanoyl-CoA → CoA + H+ + 1,2-diisohexadecanoyl-sn-glycerol 3-phosphate (14-methyl-pentadecanoyl, iso-C16) | cytoplasm | 2.3.1.51 | Polynesia_massiliensis_MS3.RAST.CDS.591 or Polynesia_massiliensis_MS3.RAST.CDS.1906 or Polynesia_massiliensis_MS3.RAST.CDS.7283 | -
DASYNI16: isohexadecanoyl-phosphatidate cytidylyltransferase | CTP + H+ + 1,2-diisohexadecanoyl-sn-glycerol 3-phosphate (14-methyl-pentadecanoyl, iso-C16) → CDP-1,2-diisohexadecanoylglycerol (14-methyl-pentadecanoyl, iso-C16) + Diphosphate | cytoplasm | 2.7.7.41 | Polynesia_massiliensis_MS3.RAST.CDS.2889 | -
PGSAI16: isohexadecanoyl-CDPdiacylglycerolsn-glycerol-3-phosphate 3-phosphatidyltransferase | CDP-1,2-diisohexadecanoylglycerol (14-methyl-pentadecanoyl, iso-C16) + Glycerol 3-phosphate → CMP + H+ + Phosphatidylglycerophosphate (14-methylpentadecanoyl, iso-C16) | cytoplasm | 2.7.8.5 | Polynesia_massiliensis_MS3.RAST.CDS.7178 or Polynesia_massiliensis_MS3.RAST.CDS.5626 | -
G3PATI17: isoheptadecanoyl-glycerol-3-phosphate O-acyltransferase | Glycerol 3-phosphate + fa11coa, Iso-C17:0 CoA Isoheptadecanoyl-CoA → 1-isoheptadecanoyl-sn-glycerol 3-phosphate (15-methyl-hexadecanoyl, iso-C17) + CoA | cytoplasm | 2.3.1.15 | Polynesia_massiliensis_MS3.RAST.CDS.5168 and Polynesia_massiliensis_MS3.RAST.CDS.6242 | -
ACOAAGPATI17: isoheptadecanoyl-1-acylglycerol-3-phosphate O-acyltransferase | 1-isoheptadecanoyl-sn-glycerol 3-phosphate (15-methyl-hexadecanoyl, iso-C17) + fa11coa, Iso-C17:0 CoA Isoheptadecanoyl-CoA → CoA + 1,2-diisoheptadecanoyl-sn-glycerol 3-phosphate (15-methyl-hexadecanoyl, iso-C17) | cytoplasm | 2.3.1.51 | Polynesia_massiliensis_MS3.RAST.CDS.591 or Polynesia_massiliensis_MS3.RAST.CDS.1906 or Polynesia_massiliensis_MS3.RAST.CDS.7283 | -
DASYNI17: isoheptadecanoyl-phosphatidate cytidylyltransferase | CTP + H+ + 1,2-diisoheptadecanoyl-sn-glycerol 3-phosphate (15-methyl-hexadecanoyl, iso-C17) → CDP-1,2-diisoheptadecanoylglycerol (15-methyl-hexadecanoyl, iso-C17) + Diphosphate | cytoplasm | 2.7.7.41 | Polynesia_massiliensis_MS3.RAST.CDS.2889 | -
PGSAI17: isoheptadecanoyl-CDPdiacylglycerolsn-glycerol-3-phosphate 3-phosphatidyltransferase | CDP-1,2-diisoheptadecanoylglycerol (15-methyl-hexadecanoyl, iso-C17) + Glycerol 3-phosphate → CMP + H+ + Phosphatidylglycerophosphate (15-methyl-hexadecanoyl, iso-C17) | cytoplasm | 2.7.8.5 | Polynesia_massiliensis_MS3.RAST.CDS.5626 or Polynesia_massiliensis_MS3.RAST.CDS.7178 | -
PGPPI17: isoheptadecanoyl-Phosphatidylglycerophosphate phosphohydrolase | H2O + Phosphatidylglycerophosphate (15-methyl-hexadecanoyl, iso-C17) → Phosphatidylglycerol (15-methyl-hexadecanoyl, iso-C17) + phosphate | cytoplasm | 3.1.3.27 | - | -
PSSAI17: isoheptadecanoyl-CDPdiacylglycerol-serine O-phosphatidyltransferase | CDP-1,2-diisoheptadecanoylglycerol (15-methyl-hexadecanoyl, iso-C17) + L-serine → CMP + H+ + Phosphatidylserine (15-methyl-hexadecanoyl, iso-C17) | cytoplasm | 2.7.8.8 | - | -
PSDI17: isoheptadecanoyl-phosphatidylserine decarboxylase | H+ + Phosphatidylserine (15-methyl-hexadecanoyl, iso-C17) → CO2 + Phosphatidylethanolamine (15-methyl-hexadecanoyl, iso-C17) | cytoplasm | 4.1.1.65 | - | -
PAI17P: isoheptadecanoyl-phosphatidic acid phosphatase | H2O + 1,2-diisoheptadecanoyl-sn-glycerol 3-phosphate (15-methyl-hexadecanoyl, iso-C17) → 1,2-Diisoheptadecanoyl-sn-glycerol + phosphate | cytoplasm | 3.1.3.4 | - | -
G3PCT: glycerol-3-phosphate cytidylyltransferase | CTP + Glycerol 3-phosphate + H+ → CDPglycerol + Diphosphate | cytoplasm | 2.7.7.39 | Polynesia_massiliensis_MS3.RAST.CDS.104 | -
G3PD2: glycerol-3-phosphate dehydrogenase (NADP) | Glycerol 3-phosphate + NADP+ → Dihydroxyacetone phosphate + H+ + NADPH | cytoplasm | 1.1.1.94 | Polynesia_massiliensis_MS3.RAST.CDS.6243 | -
PSSA180: Phosphatidylserine syntase (n-C18:0) | CDP-1,2-dioctadecanoylglycerol + L-serine → CMP + H+ + phosphatidylserine (dioctadecanoyl, n-C18:0) | cytoplasm | 2.7.8.8 | - | -
PSD180: Phosphatidylserine decarboxylase (n-C18:0) | H+ + phosphatidylserine (dioctadecanoyl, n-C18:0) → CO2 + phosphatidylethanolamine (dioctadecanoyl, n-C18:0) | cytoplasm | 4.1.1.65 | - | -
GPDDA1: Glycerophosphodiester Phosphodiesterase (Glycerophosphocholine) | sn-Glycero-3-phosphocholine + H2O → Choline + Glycerol 3-phosphate + H+ | cytoplasm | 3.1.4.2, 3.1.4.46 | Polynesia_massiliensis_MS3.RAST.CDS.1900 or Polynesia_massiliensis_MS3.RAST.CDS.583 or Polynesia_massiliensis_MS3.RAST.CDS.477 | -
LPLIPAL1E120: Lysophospholipase L1 (2-acylglycerophosphoethanolamine, n-C12:0) | 1-Acyl-sn-glycero-3-phosphoethanolamine (n-C12:0) + H2O → laurate + sn-Glycero-3-phosphoethanolamine + H+ | cytoplasm | 3.1.1.5 | Polynesia_massiliensis_MS3.RAST.CDS.4344 or Polynesia_massiliensis_MS3.RAST.CDS.2403 | -
GPDDA2: Glycerophosphodiester phosphodiesterase (Glycerophosphoethanolamine) | sn-Glycero-3-phosphoethanolamine + H2O → Ethanolamine + Glycerol 3-phosphate + H+ | cytoplasm | 3.1.4.46 | Polynesia_massiliensis_MS3.RAST.CDS.477 or Polynesia_massiliensis_MS3.RAST.CDS.583 or Polynesia_massiliensis_MS3.RAST.CDS.1900 | -
LPLIPAL1E140: Lysophospholipase L1 (2-acylglycerophosphoethanolamine, n-C14:0) | 1-Acyl-sn-glycero-3-phosphoethanolamine (n-C14:0) + H2O → sn-Glycero-3-phosphoethanolamine + H+ + tetradecanoate (n-C14:0) | cytoplasm | 3.1.1.5 | Polynesia_massiliensis_MS3.RAST.CDS.2403 or Polynesia_massiliensis_MS3.RAST.CDS.4344 | -
LPLIPAL1E141: Lysophospholipase L1 (2-acylglycerophosphoethanolamine, n-C14:1) | 1-Acyl-sn-glycero-3-phosphoethanolamine (n-C14:1) + H2O → sn-Glycero-3-phosphoethanolamine + H+ + tetradecenoate (n-C14:1) | cytoplasm | 3.1.1.5 | Polynesia_massiliensis_MS3.RAST.CDS.4344 or Polynesia_massiliensis_MS3.RAST.CDS.2403 | -
LPLIPAL1E160: Lysophospholipase L1 (2-acylglycerophosphoethanolamine, n-C16:0) | 1-Acyl-sn-glycero-3-phosphoethanolamine (n-C16:0) + H2O → sn-Glycero-3-phosphoethanolamine + H+ + Hexadecanoate (n-C16:0) | cytoplasm | 3.1.1.5 | Polynesia_massiliensis_MS3.RAST.CDS.4344 or Polynesia_massiliensis_MS3.RAST.CDS.2403 | -
LPLIPAL1E161: Lysophospholipase L1 (2-acylglycerophosphoethanolamine, n-C16:1) | 1-Acyl-sn-glycero-3-phosphoethanolamine (n-C16:1) + H2O → sn-Glycero-3-phosphoethanolamine + H+ + Hexadecenoate (n-C16:1) | cytoplasm | 3.1.1.5 | Polynesia_massiliensis_MS3.RAST.CDS.2403 or Polynesia_massiliensis_MS3.RAST.CDS.4344 | -
LPLIPAL1E180: Lysophospholipase L1 (2-acylglycerophosphoethanolamine, n-C18:0) | 1-Acyl-sn-glycero-3-phosphoethanolamine (n-C18:0) + H2O → sn-Glycero-3-phosphoethanolamine + H+ + octadecanoate (n-C18:0) | cytoplasm | 3.1.1.5 | Polynesia_massiliensis_MS3.RAST.CDS.4344 or Polynesia_massiliensis_MS3.RAST.CDS.2403 | -
LPLIPAL1E181: Lysophospholipase L1 (2-acylglycerophosphoethanolamine, n-C18:1) | 1-Acyl-sn-glycero-3-phosphoethanolamine (n-C18:1) + H2O → sn-Glycero-3-phosphoethanolamine + H+ + octadecenoate (n-C18:1) | cytoplasm | 3.1.1.5 | Polynesia_massiliensis_MS3.RAST.CDS.4344 or Polynesia_massiliensis_MS3.RAST.CDS.2403 | -
LPLIPAL1G120: Lysophospholipase L1 (2-acylglycerophosphoglycerol, n-C12:0) | 1-Acyl-sn-glycero-3-phosphoglycerol (n-C12:0) + H2O → laurate + Glycerophosphoglycerol + H+ | cytoplasm | 3.1.1.5 | Polynesia_massiliensis_MS3.RAST.CDS.2403 or Polynesia_massiliensis_MS3.RAST.CDS.4344 | -
GPDDA4: Glycerophosphodiester phosphodiesterase (Glycerophosphoglycerol) | Glycerophosphoglycerol + H2O → Glycerol 3-phosphate + Glycerol + H+ | cytoplasm | 3.1.4.46 | Polynesia_massiliensis_MS3.RAST.CDS.1900 or Polynesia_massiliensis_MS3.RAST.CDS.583 or Polynesia_massiliensis_MS3.RAST.CDS.477 | -
LPLIPAL1G140: Lysophospholipase L1 (2-acylglycerophosphoglycerol, n-C14:0) | 1-Acyl-sn-glycero-3-phosphoglycerol (n-C14:0) + H2O → Glycerophosphoglycerol + H+ + tetradecanoate (n-C14:0) | cytoplasm | 3.1.1.5 | Polynesia_massiliensis_MS3.RAST.CDS.2403 or Polynesia_massiliensis_MS3.RAST.CDS.4344 | -
LPLIPAL1G141: Lysophospholipase L1 (2-acylglycerophosphoglycerol, n-C14:1) | 1-Acyl-sn-glycero-3-phosphoglycerol (n-C14:1) + H2O → Glycerophosphoglycerol + H+ + tetradecenoate (n-C14:1) | cytoplasm | 3.1.1.5 | Polynesia_massiliensis_MS3.RAST.CDS.4344 or Polynesia_massiliensis_MS3.RAST.CDS.2403 | -
LPLIPAL1G160: Lysophospholipase L1 (2-acylglycerophosphoglycerol, n-C16:0) | 1-Acyl-sn-glycero-3-phosphoglycerol (n-C16:0) + H2O → Glycerophosphoglycerol + H+ + Hexadecanoate (n-C16:0) | cytoplasm | 3.1.1.5 | Polynesia_massiliensis_MS3.RAST.CDS.4344 or Polynesia_massiliensis_MS3.RAST.CDS.2403 | -
LPLIPAL1G161: Lysophospholipase L1 (2-acylglycerophosphoglycerol, n-C16:1) | 1-Acyl-sn-glycero-3-phosphoglycerol (n-C16:1) + H2O → Glycerophosphoglycerol + H+ + Hexadecenoate (n-C16:1) | cytoplasm | 3.1.1.5 | Polynesia_massiliensis_MS3.RAST.CDS.4344 or Polynesia_massiliensis_MS3.RAST.CDS.2403 | -
LPLIPAL1G180: Lysophospholipase L1 (2-acylglycerophosphoglycerol, n-C18:0) | 1-Acyl-sn-glycero-3-phosphoglycerol (n-C18:0) + H2O → Glycerophosphoglycerol + H+ + octadecanoate (n-C18:0) | cytoplasm | 3.1.1.5 | Polynesia_massiliensis_MS3.RAST.CDS.4344 or Polynesia_massiliensis_MS3.RAST.CDS.2403 | -
LPLIPAL1G181: Lysophospholipase L1 (2-acylglycerophosphoglycerol, n-C18:1) | 1-Acyl-sn-glycero-3-phosphoglycerol (n-C18:1) + H2O → Glycerophosphoglycerol + H+ + octadecenoate (n-C18:1) | cytoplasm | 3.1.1.5 | Polynesia_massiliensis_MS3.RAST.CDS.4344 or Polynesia_massiliensis_MS3.RAST.CDS.2403 | -
LPLIPAL2A120: Lysophospholipase L2 (2-acylglycerophosphotidate, n-C12:0) | 2-dodecanoyl-sn-glycerol 3-phosphate + H2O → laurate + Glycerol 3-phosphate + 2 H+ | cytoplasm | 3.1.1.5 | Polynesia_massiliensis_MS3.RAST.CDS.2403 or Polynesia_massiliensis_MS3.RAST.CDS.4344 | -
LPLIPAL2A140: Lysophospholipase L2 (2-acylglycerophosphotidate, n-C14:0) | 2-tetradecanoyl-sn-glycerol 3-phosphate + H2O → Glycerol 3-phosphate + 2 H+ + tetradecanoate (n-C14:0) | cytoplasm | 3.1.1.5 | Polynesia_massiliensis_MS3.RAST.CDS.4344 or Polynesia_massiliensis_MS3.RAST.CDS.2403 | -
LPLIPAL2A141: Lysophospholipase L2 (2-acylglycerophosphotidate, n-C14:1) | 2-tetradec-7-enoyl-sn-glycerol 3-phosphate + H2O → Glycerol 3-phosphate + 2 H+ + tetradecenoate (n-C14:1) | cytoplasm | 3.1.1.5 | Polynesia_massiliensis_MS3.RAST.CDS.4344 or Polynesia_massiliensis_MS3.RAST.CDS.2403 | -
LPLIPAL2A160: Lysophospholipase L2 (2-acylglycerophosphotidate, n-C16:0) | 2-hexadecanoyl-sn-glycerol 3-phosphate + H2O → Glycerol 3-phosphate + 2 H+ + Hexadecanoate (n-C16:0) | cytoplasm | 3.1.1.5 | Polynesia_massiliensis_MS3.RAST.CDS.2403 or Polynesia_massiliensis_MS3.RAST.CDS.4344 | -
LPLIPAL2A161: Lysophospholipase L2 (2-acylglycerophosphotidate, n-C16:1) | 2-hexadec-9-enoyl-sn-glycerol 3-phosphate + H2O → Glycerol 3-phosphate + 2 H+ + Hexadecenoate (n-C16:1) | cytoplasm | 3.1.1.5 | Polynesia_massiliensis_MS3.RAST.CDS.2403 or Polynesia_massiliensis_MS3.RAST.CDS.4344 | -
LPLIPAL2A180: Lysophospholipase L2 (2-acylglycerophosphotidate, n-C18:0) | 2-octadecanoyl-sn-glycerol 3-phosphate + H2O → Glycerol 3-phosphate + 2 H+ + octadecanoate (n-C18:0) | cytoplasm | 3.1.1.5 | Polynesia_massiliensis_MS3.RAST.CDS.4344 or Polynesia_massiliensis_MS3.RAST.CDS.2403 | -
LPLIPAL2A181: Lysophospholipase L2 (2-acylglycerophosphotidate, n-C18:1) | 2-octadec-11-enoyl-sn-glycerol 3-phosphate + H2O → Glycerol 3-phosphate + 2 H+ + octadecenoate (n-C18:1) | cytoplasm | 3.1.1.5 | Polynesia_massiliensis_MS3.RAST.CDS.2403 or Polynesia_massiliensis_MS3.RAST.CDS.4344 | -
LPLIPAL2E120: Lysophospholipase L2 (2-acylglycerophosphoethanolamine, n-C12:0) | 2-Acyl-sn-glycero-3-phosphoethanolamine (n-C12:0) + H2O → laurate + sn-Glycero-3-phosphoethanolamine + H+ | cytoplasm | 3.1.1.5 | Polynesia_massiliensis_MS3.RAST.CDS.4344 or Polynesia_massiliensis_MS3.RAST.CDS.2403 | -
LPLIPAL2E140: Lysophospholipase L2 (2-acylglycerophosphoethanolamine, n-C14:0) | 2-Acyl-sn-glycero-3-phosphoethanolamine (n-C14:0) + H2O → sn-Glycero-3-phosphoethanolamine + H+ + tetradecanoate (n-C14:0) | cytoplasm | 3.1.1.5 | Polynesia_massiliensis_MS3.RAST.CDS.2403 or Polynesia_massiliensis_MS3.RAST.CDS.4344 | -
LPLIPAL2E141: Lysophospholipase L2 (2-acylglycerophosphoethanolamine, n-C14:1) | 2-Acyl-sn-glycero-3-phosphoethanolamine (n-C14:1) + H2O → sn-Glycero-3-phosphoethanolamine + H+ + tetradecenoate (n-C14:1) | cytoplasm | 3.1.1.5 | Polynesia_massiliensis_MS3.RAST.CDS.4344 or Polynesia_massiliensis_MS3.RAST.CDS.2403 | -
LPLIPAL2E160: Lysophospholipase L2 (2-acylglycerophosphoethanolamine, n-C16:0) | 2-Acyl-sn-glycero-3-phosphoethanolamine (n-C16:0) + H2O → sn-Glycero-3-phosphoethanolamine + H+ + Hexadecanoate (n-C16:0) | cytoplasm | 3.1.1.5 | Polynesia_massiliensis_MS3.RAST.CDS.2403 or Polynesia_massiliensis_MS3.RAST.CDS.4344 | -
LPLIPAL2E161: Lysophospholipase L2 (2-acylglycerophosphoethanolamine, n-C16:1) | 2-Acyl-sn-glycero-3-phosphoethanolamine (n-C16:1) + H2O → sn-Glycero-3-phosphoethanolamine + H+ + Hexadecenoate (n-C16:1) | cytoplasm | 3.1.1.5 | Polynesia_massiliensis_MS3.RAST.CDS.4344 or Polynesia_massiliensis_MS3.RAST.CDS.2403 | -
LPLIPAL2E180: Lysophospholipase L2 (2-acylglycerophosphoethanolamine, n-C18:0) | 2-Acyl-sn-glycero-3-phosphoethanolamine (n-C18:0) + H2O → sn-Glycero-3-phosphoethanolamine + H+ + octadecanoate (n-C18:0) | cytoplasm | 3.1.1.5 | Polynesia_massiliensis_MS3.RAST.CDS.4344 or Polynesia_massiliensis_MS3.RAST.CDS.2403 | -
LPLIPAL2E181: Lysophospholipase L2 (2-acylglycerophosphoethanolamine, n-C18:1) | 2-Acyl-sn-glycero-3-phosphoethanolamine (n-C18:1) + H2O → sn-Glycero-3-phosphoethanolamine + H+ + octadecenoate (n-C18:1) | cytoplasm | 3.1.1.5 | Polynesia_massiliensis_MS3.RAST.CDS.2403 or Polynesia_massiliensis_MS3.RAST.CDS.4344 | -
LPLIPAL2G120: Lysophospholipase L2 (2-acylglycerophosphoglycerol, n-C12:0) | 2-Acyl-sn-glycero-3-phosphoglycerol (n-C12:0) + H2O → laurate + Glycerophosphoglycerol + H+ | cytoplasm | 3.1.1.5 | Polynesia_massiliensis_MS3.RAST.CDS.2403 or Polynesia_massiliensis_MS3.RAST.CDS.4344 | -
LPLIPAL2G140: Lysophospholipase L2 (2-acylglycerophosphoglycerol, n-C14:0) | 2-Acyl-sn-glycero-3-phosphoglycerol (n-C14:0) + H2O → Glycerophosphoglycerol + H+ + tetradecanoate (n-C14:0) | cytoplasm | 3.1.1.5 | Polynesia_massiliensis_MS3.RAST.CDS.2403 or Polynesia_massiliensis_MS3.RAST.CDS.4344 | -
LPLIPAL2G141: Lysophospholipase L2 (2-acylglycerophosphoglycerol, n-C14:1) | 2-Acyl-sn-glycero-3-phosphoglycerol (n-C14:1) + H2O → Glycerophosphoglycerol + H+ + tetradecenoate (n-C14:1) | cytoplasm | 3.1.1.5 | Polynesia_massiliensis_MS3.RAST.CDS.4344 or Polynesia_massiliensis_MS3.RAST.CDS.2403 | -
LPLIPAL2G160: Lysophospholipase L2 (2-acylglycerophosphoglycerol, n-C16:0) | 2-Acyl-sn-glycero-3-phosphoglycerol (n-C16:0) + H2O → Glycerophosphoglycerol + H+ + Hexadecanoate (n-C16:0) | cytoplasm | 3.1.1.5 | Polynesia_massiliensis_MS3.RAST.CDS.2403 or Polynesia_massiliensis_MS3.RAST.CDS.4344 | -
LPLIPAL2G161: Lysophospholipase L2 (2-acylglycerophosphoglycerol, n-C16:1) | 2-Acyl-sn-glycero-3-phosphoglycerol (n-C16:1) + H2O → Glycerophosphoglycerol + H+ + Hexadecenoate (n-C16:1) | cytoplasm | 3.1.1.5 | Polynesia_massiliensis_MS3.RAST.CDS.4344 or Polynesia_massiliensis_MS3.RAST.CDS.2403 | -
LPLIPAL2G180: Lysophospholipase L2 (2-acylglycerophosphoglycerol, n-C18:0) | 2-Acyl-sn-glycero-3-phosphoglycerol (n-C18:0) + H2O → Glycerophosphoglycerol + H+ + octadecanoate (n-C18:0) | cytoplasm | 3.1.1.5 | Polynesia_massiliensis_MS3.RAST.CDS.4344 or Polynesia_massiliensis_MS3.RAST.CDS.2403 | -
LPLIPAL2G181: Lysophospholipase L2 (2-acylglycerophosphoglycerol, n-C18:1) | 2-Acyl-sn-glycero-3-phosphoglycerol (n-C18:1) + H2O → Glycerophosphoglycerol + H+ + octadecenoate (n-C18:1) | cytoplasm | 3.1.1.5 | Polynesia_massiliensis_MS3.RAST.CDS.4344 or Polynesia_massiliensis_MS3.RAST.CDS.2403 | -